Pathway: Teichoic acid biosynthesis - Granulibacter bethesdensis NIH3.1
KEGG pathway gbc00552
Organism: Granulibacter bethesdensis NIH3.1 (Prokaryotes > Bacteria > Alphaproteobacteria > Granulibacter)
Derived from the reference map by orthology, which does not show that the pathway is active here.
Class: Metabolism > Glycan biosynthesis and metabolism

Reactions
- di-trans,poly-cis-Undecaprenyl diphosphate => di-trans,poly-cis-Undecaprenyl phosphate. di-trans,poly-cis-Undecaprenyl diphosphate + H2O <=> di-trans,poly-cis-Undecaprenyl phosphate + Orthophosphate (R05627, EC 3.6.1.27). Catalysed by undecaprenyl-diphosphatase: GbCGDNIH3_0871.
